Pentose phosphate pathway in Endobacterium cereale

Class: Carbohydrate degradation. Proteins placed by automatic annotation (unreviewed entries).

Sub-pathway: D-ribose 5-phosphate from D-ribulose 5-phosphate (non-oxidative stage)
Step 1 of 1: ribose-5-phosphate isomerase (EC 5.3.1.6). Genes: rpiA (GAO09_05460, A0A6A8A407)
  aldehydo-D-ribose 5-phosphate = D-ribulose 5-phosphate [RHEA:14657]

Sub-pathway: D-glyceraldehyde 3-phosphate and beta-D-fructose 6-phosphate from D-ribose 5-phosphate and D-xylulose 5-phosphate (non-oxidative stage)
Step 2 of 3: transaldolase (EC 2.2.1.2). Genes: tal (GAO09_22635, A0A6A8ADK4)
  D-sedoheptulose 7-phosphate + D-glyceraldehyde 3-phosphate = D-erythrose 4-phosphate + beta-D-fructose 6-phosphate [RHEA:17053]

Sub-pathway: D-ribulose 5-phosphate from D-glucose 6-phosphate (oxidative stage)
Step 1 of 3: glucose-6-phosphate dehydrogenase (NADP(+)) (EC 1.1.1.49); glucose-6-phosphate dehydrogenase [NAD(P)(+)] (EC 1.1.1.363). Genes: zwf (GAO09_05185, A0A6A8A2W4)
  D-glucose 6-phosphate + NADP(+) = 6-phospho-D-glucono-1,5-lactone + NADPH + H(+) [RHEA:15841]
Step 2 of 3: 6-phosphogluconolactonase (EC 3.1.1.31). Genes: pgl (GAO09_05190, A0A6A8A894)
  6-phospho-D-glucono-1,5-lactone + H2O = 6-phospho-D-gluconate + H(+) [RHEA:12556]
Step 3 of 3: phosphogluconate dehydrogenase (NADP(+)-dependent, decarboxylating) (EC 1.1.1.44). Genes: gndA (GAO09_14810, A0A6A8ABM8)
  6-phospho-D-gluconate + NADP(+) = D-ribulose 5-phosphate + CO2 + NADPH [RHEA:10116]
